Phosphatidylglycerol biosynthesis in Falsihalocynthiibacter arcticus

Class: Phospholipid metabolism. Proteins placed by automatic annotation (unreviewed entries).

Sub-pathway: phosphatidylglycerol from CDP-diacylglycerol
Step 2 of 2: phosphatidylglycerophosphatase (EC 3.1.3.27). Genes: RC74_16845 (A0A126V4S7)
  a 1,2-diacyl-sn-glycero-3-phospho-(1'-sn-glycero-3'-phosphate) + H2O = a 1,2-diacyl-sn-glycero-3-phospho-(1'-sn-glycerol) + phosphate [RHEA:33751]
